Organism: Aegilops tauschii
Source: MapMan bin assignment (PLAZA 5.0)

Genes assigned to this bin (3):
- AET5Gv20871900
- AET1Gv20247200
- AET2Gv21169700

MapMan bin: Protein biosynthesis > aminoacyl-tRNA synthetase activities > histidine-tRNA ligase
Identifier: 17.2.10
Parent bin: Protein biosynthesis > aminoacyl-tRNA synthetase activities
